A KEGG organism pathway
Organism: Streptococcus iniae ISNO (Prokaryotes > Bacteria > Bacilli > Streptococcus)
Projected from a reference pathway through KEGG orthologs, so not all of it need apply to this organism.

Genes
  DW64_08740: hypothetical protein [K01201; EC 3.2.1.45]
  DW64_01560: N-acetyl-beta-D-glucosaminidase [K12373; EC 3.2.1.52]
  DW64_09145: sialidase [K01186; EC 3.2.1.18]

The pathway described above: Lysosome - Streptococcus iniae ISNO
KEGG pathway sio04142
Class: Cellular Processes > Transport and catabolism
